One subsystem of Path2Models BMID000000140272, a genome-scale metabolic model of Drosophila simulans: 26 reactions and 30 genes.
The model assigns no subsystems; reactions are grouped by the KEGG pathway of their KEGG reaction, so a group may be only a fragment of its pathway. Arrows are two-way because the pipeline did not curate directions.

1. D-glyceraldehyde-3-phosphate aldose-ketose-isomerase, EC 5.3.1.1
   glycerone phosphate ⇌ D-glyceraldehyde 3-phosphate  (intracellular)
   Genes: Dsim_GD17322
   KEGG R01015

2. myo-Inositol:oxygen oxidoreductase, EC 1.13.99.1
   H(+) + H2O + D-glucopyranuronate ⇌ myo-inositol + dioxygen  (intracellular)
   Genes: Dsim_GD14365
   KEGG R01184

3. 1D-myo-Inositol 4-phosphate phosphohydrolase, EC 3.1.3.25
   H2O + 1D-myo-inositol 4-phosphate(2-) ⇌ myo-inositol + phosphate  (intracellular)
   Genes: Dsim_GD12131 or Dsim_GD12132 or Dsim_GD14582 or Dsim_GD14583 or Dsim_GD14584
   KEGG R01186

4. 1D-myo-Inositol 3-phosphate phosphohydrolase, EC 3.1.3.25
   H2O + 1D-myo-inositol 3-phosphate(2-) ⇌ myo-inositol + phosphate  (intracellular)
   Genes: Dsim_GD12131 or Dsim_GD12132 or Dsim_GD14582 or Dsim_GD14583 or Dsim_GD14584
   KEGG R01187

5. 1D-myo-Inositol 1-phosphate phosphohydrolase, EC 3.1.3.25
   H2O + 1D-myo-inositol 1-phosphate(2-) ⇌ myo-inositol + phosphate  (intracellular)
   Genes: Dsim_GD12131 or Dsim_GD12132 or Dsim_GD14582 or Dsim_GD14583 or Dsim_GD14584
   KEGG R01185

6. CDP-diacylglycerol:myo-inositol 3-phosphatidyltransferase, EC 2.7.8.11
   H(+) + CMP + a 1-phosphatidyl-1D-myo-inositol ⇌ myo-inositol + a CDP-diacylglycerol  (intracellular)
   Genes: Dsim_GD15785
   KEGG R01802

7. Phosphatidylinositol-3,4,5-trisphosphate 3-phosphohydrolase, EC 3.1.3.67, 3.1.3.86
   H2O + 1-phosphatidyl-1D-myo-inositol 3,4,5-trisphosphate ⇌ 1-phosphatidyl-1D-myo-inositol 3,4-bisphosphate + phosphate  (intracellular)
   Genes: Dsim_GD22287
   KEGG R04513, R09827

8. ATP:1-phosphatidyl-1D-myo-inositol-5-phosphate 4-phosphotransferase, EC 2.7.1.149
   H(+) + 1-phosphatidyl-1D-myo-inositol 3,4-bisphosphate + ADP ⇌ ATP + 1-phosphatidyl-1D-myo-inositol 5-phosphate(3-)  (intracellular)
   Genes: Dsim_GD24357
   KEGG R05803

9. ATP:1-phosphatidyl-1D-myo-inositol 3-phosphotransferase, EC 2.7.1.137
   H(+) + 1-phosphatidyl-1D-myo-inositol 5-phosphate(3-) + ADP ⇌ ATP + a 1-phosphatidyl-1D-myo-inositol  (intracellular)
   Genes: Dsim_GD11777 or Dsim_GD23016
   KEGG R03362

10. ATP:1-Phosphatidyl-1D-myo-inositol 4-phosphotransferase, EC 2.7.1.67
   H(+) + 1-phosphatidyl-1D-myo-inositol 4-phosphate + ADP ⇌ ATP + a 1-phosphatidyl-1D-myo-inositol  (intracellular)
   Genes: Dsim_GD16613 or Dsim_GD19607 or Dsim_GD25715
   KEGG R03361

11. 1-Phosphatidyl-1D-myo-inositol 3-phosphate 3-phosphohydrolase, EC 3.1.3.-, 3.1.3.64
   H2O + 1-phosphatidyl-1D-myo-inositol 5-phosphate(3-) ⇌ a 1-phosphatidyl-1D-myo-inositol + phosphate  (intracellular)
   Genes: Dsim_GD11777
   KEGG R03363

12. ATP:1-phosphatidyl-1D-myo-inositol-3-phosphate 5-phosphotransferase, EC 2.7.1.150
   H(+) + ADP + 1-phosphatidyl-1D-myo-inositol 3,5-bisphosphate ⇌ ATP + 1-phosphatidyl-1D-myo-inositol 5-phosphate(3-)  (intracellular)
   Genes: Dsim_GD25438
   KEGG R05802

13. 1-phosphatidyl-1D-myo-inositol-3,4-bisphosphate 4-phosphohydrolase, EC 3.1.3.66, 3.1.3.78
   H2O + 1-phosphatidyl-1D-myo-inositol 3,4-bisphosphate ⇌ 1-phosphatidyl-1D-myo-inositol 5-phosphate(3-) + phosphate  (intracellular)
   Genes: Dsim_GD15857
   KEGG R07299, R08981

14. ATP:1-phosphatidyl-1D-myo-inositol-4-phosphate 5-phosphotransferase, EC 2.7.1.154, 2.7.1.68
   H(+) + 1-phosphatidyl-1D-myo-inositol 3,4-bisphosphate + ADP ⇌ 1-phosphatidyl-1D-myo-inositol 4-phosphate + ATP  (intracellular)
   Genes: Dsim_GD11719 or Dsim_GD25249 or Dsim_GD12776 or Dsim_GD23016
   KEGG R03469, R05795

15. Phosphatidyl-myo-inositol-4,5-bisphosphate 4-phosphohydrolase, EC 3.1.3.36, 3.1.3.64
   H2O + 1-phosphatidyl-1D-myo-inositol 3,4-bisphosphate ⇌ 1-phosphatidyl-1D-myo-inositol 4-phosphate + phosphate  (intracellular)
   Genes: Dsim_GD11719 or Dsim_GD25249
   KEGG R04404, R06875

16. 1-Phosphatidyl-1D-myo-inositol-4,5-bisphosphate inositoltrisphosphohydrolase, EC 3.1.4.11
   H2O + 1-phosphatidyl-1D-myo-inositol 3,4-bisphosphate ⇌ H(+) + 1D-myo-inositol 1,4,5-trisphosphate + 1,2-diacyl-sn-glycerol  (intracellular)
   Genes: Dsim_GD23017 or Dsim_GD24832
   KEGG R03435

17. D-myo-Inositol 1,3,4,5-tetrakisphosphate 3-phosphohydrolase, EC 3.1.3.62
   H2O + 1D-myo-inositol 1,3,4,5-tetrakisphosphate(8-) ⇌ 1D-myo-inositol 1,4,5-trisphosphate + phosphate  (intracellular)
   Genes: Dsim_GD16214
   KEGG R03434

18. ATP:1D-myo-inositol-1,4,5-trisphosphate 3-phosphotransferase, EC 2.7.1.127
   H(+) + 1D-myo-inositol 1,3,4,5-tetrakisphosphate(8-) + ADP ⇌ 1D-myo-inositol 1,4,5-trisphosphate + ATP  (intracellular)
   Genes: Dsim_GD17114 or Dsim_GD23630
   KEGG R03433

19. ATP:1-phosphatidyl-1D-myo-inositol-4,5-bisphosphate 3-phosphotransferase, EC 2.7.1.153
   H(+) + ADP + 1-phosphatidyl-1D-myo-inositol 3,4,5-trisphosphate ⇌ 1-phosphatidyl-1D-myo-inositol 3,4-bisphosphate + ATP  (intracellular)
   Genes: Dsim_GD20048 or Dsim_GD23016
   KEGG R04545

20. D-myo-Inositol 1,3,4-trisphosphate 1-phosphohydrolase, EC 3.1.3.57
   H2O + 1D-myo-inositol 1,3,4-trisphosphate(6-) ⇌ D-myo-inositol (3,4)-bisphosphate + phosphate  (intracellular)
   Genes: Dsim_GD18939
   KEGG R03427

21. D-myo-Inositol-3,4-bisphosphate 4-phosphohydrolase, EC 3.1.3.66
   H2O + D-myo-inositol (3,4)-bisphosphate ⇌ 1D-myo-inositol 3-phosphate(2-) + phosphate  (intracellular)
   Genes: Dsim_GD15857
   KEGG R04372

22. 1D-myo-inositol-3-phosphate lyase (isomerizing), EC 5.5.1.4
   beta-D-glucose 6-phosphate(2-) ⇌ 1D-myo-inositol 3-phosphate(2-)  (intracellular)
   Genes: Dsim_GD10256
   KEGG R07324

23. D-myo-Inositol-1,4-bisphosphate 1-phosphohydrolase, EC 3.1.3.57
   1D-myo-inositol 1,4-bisphosphate(4-) + H2O ⇌ 1D-myo-inositol 4-phosphate(2-) + phosphate  (intracellular)
   Genes: Dsim_GD18939
   KEGG R03393

24. ATP:1D-myo-inositol 1,3,4,5,6-pentakisphosphate 2-phosphotransferase, EC 2.7.1.158
   H(+) + 1D-myo-inositol hexakisphosphate + ADP ⇌ ATP + myo-inositol 1,3,4,5,6-pentakisphosphate(10-)  (intracellular)
   Genes: Dsim_GD11544
   KEGG R05202

25. 3-Oxopropanoate:NAD+ oxidoreductase (decarboxylating, CoA-acetylating), EC 1.2.1.-, 1.2.1.18, 1.2.1.27
   CoA + 3-oxopropanoate + NAD(+) ⇌ NADH(2-) + CO(2) + acetyl-CoA(4-)  (intracellular)
   Genes: Dsim_GD16476
   KEGG R00705

26. 3-Oxopropanoate:NADP+ oxidoreductase (decarboxylating, CoA-acetylating), EC 1.2.1.-, 1.2.1.18
   CO(2) + acetyl-CoA(4-) + NADPH ⇌ CoA + 3-oxopropanoate + NADP(+)  (intracellular)
   Genes: Dsim_GD16476
   KEGG R00706

Genes: Dsim_GD17322, Dsim_GD14365, Dsim_GD16476, Dsim_GD24357, Dsim_GD22287, Dsim_GD16214, Dsim_GD17114, Dsim_GD23630, Dsim_GD18939, Dsim_GD15857, Dsim_GD10256, Dsim_GD12131, Dsim_GD12132, Dsim_GD14582, Dsim_GD14583, Dsim_GD14584, Dsim_GD16613, Dsim_GD19607, Dsim_GD25715, Dsim_GD11719, Dsim_GD25249, Dsim_GD12776, Dsim_GD23016, Dsim_GD11777, Dsim_GD23017, Dsim_GD24832, Dsim_GD11544, Dsim_GD20048, Dsim_GD25438, Dsim_GD15785

Subsystem: Inositol phosphate metabolism